Photobacterium_phosphoreum_MAG_03__testmultiplegenomes_RAST_fbamodel_SEED_model (TheMEMOLab/SalmonMicrobialGenomeAtlas_SMGA): Arginine and proline metabolism
Organism: Photobacterium phosphoreum
24 reactions and 35 genes.
The model file names no subsystems; reactions are grouped by the subsystem or pathway that their identifiers have in BiGG, VMH, KEGG or MetaCyc, so a group may be only a fragment of its pathway.

1. L-Arginine iminohydrolase, EC 3.5.3.6
   H2O + L-Arginine → NH3 + Citrulline  (cytosol_0)
   Genes: Photobacterium_phosphoreum_MAG_03__testmultiplegenomes.RAST.CDS.3903

2. N-acetyl-L-citrulline amidohydrolase, EC 3.5.1.16
   H2O + N-Acetyl-L-citrulline ⇌ Acetate + Citrulline  (cytosol_0)
   Genes: Photobacterium_phosphoreum_MAG_03__testmultiplegenomes.RAST.CDS.2164

3. N2-Acetyl-L-ornithine amidohydrolase, EC 3.5.1.14, 3.5.1.16
   H2O + N-Acetylornithine ⇌ Acetate + Ornithine  (cytosol_0)
   Genes: Photobacterium_phosphoreum_MAG_03__testmultiplegenomes.RAST.CDS.2164

4. Carbamoyl-phosphate:L-ornithine carbamoyltransferase, EC 2.1.3.3
   Ornithine + Carbamoylphosphate → Phosphate + H+ + Citrulline  (cytosol_0)
   Genes: Photobacterium_phosphoreum_MAG_03__testmultiplegenomes.RAST.CDS.3905

5. Proline dehydrogenase, EC 1.5.99.8
   FAD + L-Proline ⇌ FADH2 + 1-Pyrroline-5-carboxylate  (cytosol_0)
   Genes: Photobacterium_phosphoreum_MAG_03__testmultiplegenomes.RAST.CDS.4763

6. L-Proline:NADP+ 5-oxidoreductase, EC 1.5.1.2
   NADP + L-Proline ⇌ NADPH + 2 H+ + 1-Pyrroline-5-carboxylate  (cytosol_0)
   Genes: Photobacterium_phosphoreum_MAG_03__testmultiplegenomes.RAST.CDS.790

7. L-Proline:NAD+ 5-oxidoreductase, EC 1.5.1.2
   NAD + L-Proline ⇌ NADH + 2 H+ + 1-Pyrroline-5-carboxylate  (cytosol_0)
   Genes: Photobacterium_phosphoreum_MAG_03__testmultiplegenomes.RAST.CDS.790

8. L arginine carboxy lyase agmatine forming, EC 4.1.1.19
   L-Arginine + H+ → CO2 + Agmatine  (cytosol_0)
   Genes: Photobacterium_phosphoreum_MAG_03__testmultiplegenomes.RAST.CDS.1105 or (Photobacterium_phosphoreum_MAG_03__testmultiplegenomes.RAST.CDS.286 or Photobacterium_phosphoreum_MAG_03__testmultiplegenomes.RAST.CDS.3539 or Photobacterium_phosphoreum_MAG_03__testmultiplegenomes.RAST.CDS.538 or Photobacterium_phosphoreum_MAG_03__testmultiplegenomes.RAST.CDS.6 or Photobacterium_phosphoreum_MAG_03__testmultiplegenomes.RAST.CDS.643 or Photobacterium_phosphoreum_MAG_03__testmultiplegenomes.RAST.CDS.246 or Photobacterium_phosphoreum_MAG_03__testmultiplegenomes.RAST.CDS.729 or Photobacterium_phosphoreum_MAG_03__testmultiplegenomes.RAST.CDS.230 or Photobacterium_phosphoreum_MAG_03__testmultiplegenomes.RAST.CDS.270)

9. Agmatine amidinohydrolase, EC 3.5.3.11
   H2O + Agmatine → Urea + Putrescine  (cytosol_0)
   Genes: Photobacterium_phosphoreum_MAG_03__testmultiplegenomes.RAST.CDS.1106

10. succinyl-CoA:L-arginine N2-succinyltransferase, EC 2.3.1.109
   L-Arginine + Succinyl-CoA → CoA + H+ + N2-Succinyl-L-arginine  (cytosol_0)
   Genes: Photobacterium_phosphoreum_MAG_03__testmultiplegenomes.RAST.CDS.4808

11. N2-succinyl-L-arginine iminohydrolase (decarboxylating), EC 2.6.1.69, 3.5.3.23
   2 H2O + 2 H+ + N2-Succinyl-L-arginine → CO2 + 2 NH3 + N2-Succinyl-L-ornithine  (cytosol_0)
   Genes: Photobacterium_phosphoreum_MAG_03__testmultiplegenomes.RAST.CDS.4326

12. N2-succinyl-L-ornithine:2-oxoglutarate 5-aminotransferase, EC 2.6.1.13, 2.6.1.81
   2-Oxoglutarate + N2-Succinyl-L-ornithine ⇌ L-Glutamate + N-Succinyl-L-glutamate 5-semialdehyde  (cytosol_0)
   Genes: Photobacterium_phosphoreum_MAG_03__testmultiplegenomes.RAST.CDS.4809

13. ATP:L-glutamate 5-phosphotransferase, EC 2.7.2.11
   ATP + L-Glutamate → ADP + L-Glutamyl 5-phosphate  (cytosol_0)
   Genes: Photobacterium_phosphoreum_MAG_03__testmultiplegenomes.RAST.CDS.3211

14. L glutamate 5 semialdehyde NADP plus 5 oxidoreductase phosphorylating, EC 1.2.1.41
   NADPH + H+ + L-Glutamyl 5-phosphate → NADP + Phosphate + L-Glutamate5-semialdehyde  (cytosol_0)
   Genes: Photobacterium_phosphoreum_MAG_03__testmultiplegenomes.RAST.CDS.3212

15. L-glutamate 5-semialdehyde dehydratase (spontaneous)
   L-Glutamate5-semialdehyde → H2O + H+ + 1-Pyrroline-5-carboxylate  (cytosol_0)
   Genes: unknown gene

16. L-Glutamate 5-semialdehyde:NAD+ oxidoreductase, EC 1.2.1.88, 1.5.1.12
   H2O + NAD + L-Glutamate5-semialdehyde → NADH + L-Glutamate + 2 H+  (cytosol_0)
   Genes: Photobacterium_phosphoreum_MAG_03__testmultiplegenomes.RAST.CDS.4763

17. Acetyl-CoA:L-glutamate N-acetyltransferase, EC 2.3.1.1
   Acetyl-CoA + L-Glutamate → CoA + H+ + N-Acetyl-L-glutamate  (cytosol_0)
   Genes: (Photobacterium_phosphoreum_MAG_03__testmultiplegenomes.RAST.CDS.1774 or Photobacterium_phosphoreum_MAG_03__testmultiplegenomes.RAST.CDS.4827 or Photobacterium_phosphoreum_MAG_03__testmultiplegenomes.RAST.CDS.1149 or Photobacterium_phosphoreum_MAG_03__testmultiplegenomes.RAST.CDS.847) or (Photobacterium_phosphoreum_MAG_03__testmultiplegenomes.RAST.CDS.4310 or Photobacterium_phosphoreum_MAG_03__testmultiplegenomes.RAST.CDS.849 or Photobacterium_phosphoreum_MAG_03__testmultiplegenomes.RAST.CDS.4309)

18. ATP:N-acetyl-L-glutamate 5-phosphotransferase, EC 2.7.2.8
   ATP + N-Acetyl-L-glutamate ⇌ ADP + n-acetylglutamyl-phosphate  (cytosol_0)
   Genes: Photobacterium_phosphoreum_MAG_03__testmultiplegenomes.RAST.CDS.4829

19. N acetyl L glutamate 5 semialdehyde NADP plus 5 oxidoreductase phosphrylating, EC 1.2.1.38
   NADPH + H+ + n-acetylglutamyl-phosphate → NADP + Phosphate + 2-Acetamido-5-oxopentanoate  (cytosol_0)
   Genes: Photobacterium_phosphoreum_MAG_03__testmultiplegenomes.RAST.CDS.4830

20. N-succinyl-L-glutamate amidohydrolase, EC 3.5.1.96
   H2O + N-Succinyl-L-glutamate ⇌ L-Glutamate + Succinate  (cytosol_0)
   Genes: Photobacterium_phosphoreum_MAG_03__testmultiplegenomes.RAST.CDS.2496

21. N-succinyl-L-glutamate 5-semialdehyde:NAD+ oxidoreductase, EC 1.2.1.-, 1.2.1.71
   H2O + NAD + N-Succinyl-L-glutamate 5-semialdehyde → NADH + 2 H+ + N-Succinyl-L-glutamate  (cytosol_0)
   Genes: Photobacterium_phosphoreum_MAG_03__testmultiplegenomes.RAST.CDS.4807

22. 4-Aminobutyraldehyde:NAD+ oxidoreductase, EC 1.2.1.3
   H2O + NADP + 4-Aminobutanal → NADPH + 2 H+ + GABA  (cytosol_0)
   Genes: Photobacterium_phosphoreum_MAG_03__testmultiplegenomes.RAST.CDS.1531

23. 4-aminobutanal:NAD+ 1-oxidoreductase, EC 1.2.1.-, 1.2.1.19, 1.2.1.3
   H2O + NAD + 4-Aminobutanal → NADH + 2 H+ + GABA  (cytosol_0)
   Genes: Photobacterium_phosphoreum_MAG_03__testmultiplegenomes.RAST.CDS.1531

24. Urea-1-carboxylate amidohydrolase, EC 3.5.1.54
   H2O + 3 H+ + Allophanate → 2 CO2 + 2 NH3  (cytosol_0)
   Genes: Photobacterium_phosphoreum_MAG_03__testmultiplegenomes.RAST.CDS.2010 and Photobacterium_phosphoreum_MAG_03__testmultiplegenomes.RAST.CDS.2011

Genes: Photobacterium_phosphoreum_MAG_03__testmultiplegenomes.RAST.CDS.4809, Photobacterium_phosphoreum_MAG_03__testmultiplegenomes.RAST.CDS.3211, Photobacterium_phosphoreum_MAG_03__testmultiplegenomes.RAST.CDS.1774, Photobacterium_phosphoreum_MAG_03__testmultiplegenomes.RAST.CDS.4827, Photobacterium_phosphoreum_MAG_03__testmultiplegenomes.RAST.CDS.1149, Photobacterium_phosphoreum_MAG_03__testmultiplegenomes.RAST.CDS.847, Photobacterium_phosphoreum_MAG_03__testmultiplegenomes.RAST.CDS.4310, Photobacterium_phosphoreum_MAG_03__testmultiplegenomes.RAST.CDS.849, Photobacterium_phosphoreum_MAG_03__testmultiplegenomes.RAST.CDS.4309, Photobacterium_phosphoreum_MAG_03__testmultiplegenomes.RAST.CDS.3903, Photobacterium_phosphoreum_MAG_03__testmultiplegenomes.RAST.CDS.4763, Photobacterium_phosphoreum_MAG_03__testmultiplegenomes.RAST.CDS.1105, Photobacterium_phosphoreum_MAG_03__testmultiplegenomes.RAST.CDS.286, Photobacterium_phosphoreum_MAG_03__testmultiplegenomes.RAST.CDS.3539, Photobacterium_phosphoreum_MAG_03__testmultiplegenomes.RAST.CDS.538, Photobacterium_phosphoreum_MAG_03__testmultiplegenomes.RAST.CDS.6, Photobacterium_phosphoreum_MAG_03__testmultiplegenomes.RAST.CDS.643, Photobacterium_phosphoreum_MAG_03__testmultiplegenomes.RAST.CDS.246, Photobacterium_phosphoreum_MAG_03__testmultiplegenomes.RAST.CDS.729, Photobacterium_phosphoreum_MAG_03__testmultiplegenomes.RAST.CDS.230, Photobacterium_phosphoreum_MAG_03__testmultiplegenomes.RAST.CDS.270, Photobacterium_phosphoreum_MAG_03__testmultiplegenomes.RAST.CDS.4808, Photobacterium_phosphoreum_MAG_03__testmultiplegenomes.RAST.CDS.4829, Photobacterium_phosphoreum_MAG_03__testmultiplegenomes.RAST.CDS.790, Photobacterium_phosphoreum_MAG_03__testmultiplegenomes.RAST.CDS.4807, Photobacterium_phosphoreum_MAG_03__testmultiplegenomes.RAST.CDS.2164, Photobacterium_phosphoreum_MAG_03__testmultiplegenomes.RAST.CDS.1106, Photobacterium_phosphoreum_MAG_03__testmultiplegenomes.RAST.CDS.2496, Photobacterium_phosphoreum_MAG_03__testmultiplegenomes.RAST.CDS.1531, Photobacterium_phosphoreum_MAG_03__testmultiplegenomes.RAST.CDS.4326, Photobacterium_phosphoreum_MAG_03__testmultiplegenomes.RAST.CDS.3212, Photobacterium_phosphoreum_MAG_03__testmultiplegenomes.RAST.CDS.4830, Photobacterium_phosphoreum_MAG_03__testmultiplegenomes.RAST.CDS.2010, Photobacterium_phosphoreum_MAG_03__testmultiplegenomes.RAST.CDS.2011, Photobacterium_phosphoreum_MAG_03__testmultiplegenomes.RAST.CDS.3905